Organism: Sulfuricurvum kujiense DSM 16994. Proteins placed by automatic annotation (unreviewed entries).

Sub-pathway: L-histidine from 5-phospho-alpha-D-ribose 1-diphosphate
Step 1 of 9: ATP phosphoribosyltransferase (EC 2.4.2.17). Genes: hisG (Sulku_1178, E4TX00)
  1-(5-phospho-beta-D-ribosyl)-ATP + diphosphate = 5-phospho-alpha-D-ribose 1-diphosphate + ATP [RHEA:18473]
Step 3 of 9: phosphoribosyl-AMP cyclohydrolase (EC 3.5.4.19); phosphoribosyl-ATP diphosphatase (EC 3.6.1.31). Genes: hisI (Sulku_0228, E4TXY2)
  1-(5-phospho-beta-D-ribosyl)-5'-AMP + H2O = 1-(5-phospho-beta-D-ribosyl)-5-[(5-phospho-beta-D-ribosylamino)methylideneamino]imidazole-4-carboxamide [RHEA:20049]
  1-(5-phospho-beta-D-ribosyl)-ATP + H2O = 1-(5-phospho-beta-D-ribosyl)-5'-AMP + diphosphate + H(+) [RHEA:22828]
Step 4 of 9: 1-(5-phosphoribosyl)-5-[(5-phosphoribosylamino)methylideneamino]imidazole-4-carboxamide isomerase (EC 5.3.1.16). Genes: hisA (Sulku_1896, E4U1T3)
  1-(5-phospho-beta-D-ribosyl)-5-[(5-phospho-beta-D-ribosylamino)methylideneamino]imidazole-4-carboxamide = 5-[(5-phospho-1-deoxy-D-ribulos-1-ylimino)methylamino]-1-(5-phospho-beta-D-ribosyl)imidazole-4-carboxamide [RHEA:15469]
Step 5 of 9: imidazole glycerol-phosphate synthase (EC 4.3.2.10). Genes: hisF (Sulku_0115, E4TWV2)
  5-[(5-phospho-1-deoxy-D-ribulos-1-ylimino)methylamino]-1-(5-phospho-beta-D-ribosyl)imidazole-4-carboxamide + L-glutamine = D-erythro-1-(imidazol-4-yl)glycerol 3-phosphate + 5-amino-1-(5-phospho-beta-D-ribosyl)imidazole-4-carboxamide + L-glutamate + H(+) [RHEA:24793]
Step 5 of 9: imidazole glycerol-phosphate synthase (EC 4.3.2.10); glutaminase (EC 3.5.1.2). Genes: hisH (Sulku_1897, E4U1T4)
  5-[(5-phospho-1-deoxy-D-ribulos-1-ylimino)methylamino]-1-(5-phospho-beta-D-ribosyl)imidazole-4-carboxamide + L-glutamine = D-erythro-1-(imidazol-4-yl)glycerol 3-phosphate + 5-amino-1-(5-phospho-beta-D-ribosyl)imidazole-4-carboxamide + L-glutamate + H(+) [RHEA:24793]
  L-glutamine + H2O = L-glutamate + NH4(+) [RHEA:15889]
Step 6 of 9: imidazoleglycerol-phosphate dehydratase (EC 4.2.1.19). Genes: hisB (Sulku_1431, E4TZ78)
  D-erythro-1-(imidazol-4-yl)glycerol 3-phosphate = 3-(imidazol-4-yl)-2-oxopropyl phosphate + H2O [RHEA:11040]
Step 7 of 9: histidinol-phosphate transaminase (EC 2.6.1.9). Genes: hisC (Sulku_1919, E4U222)
  L-histidinol phosphate + 2-oxoglutarate = 3-(imidazol-4-yl)-2-oxopropyl phosphate + L-glutamate [RHEA:23744]
Step 8 of 9: histidinol-phosphatase (EC 3.1.3.15). Genes: Sulku_2192 (E4TWK6)
  L-histidinol phosphate + H2O = L-histidinol + phosphate [RHEA:14465]
Step 9 of 9: histidinol dehydrogenase (EC 1.1.1.23). Genes: hisD (Sulku_0639, E4U0S9)
  L-histidinol + 2 NAD(+) + H2O = L-histidine + 2 NADH + 3 H(+) [RHEA:20641]

Pathway: L-histidine biosynthesis (amino-acid biosynthesis) in Sulfuricurvum kujiense DSM 16994.
